One subsystem of EMBL GEMs Stenotrophomonas pictorum JCM 9942, a genome-scale metabolic model of Stenotrophomonas pictorum JCM 9942: 5 reactions and 3 genes.
The model file names no subsystems; reactions are grouped by the subsystem or pathway that their identifiers have in BiGG, VMH, KEGG or MetaCyc, so a group may be only a fragment of its pathway.

1. Acyl Carrier Protein Synthase, EC 3.6.1.-
   CoA + H2O -> 2 H+ + Pantetheine 4'-phosphate + Adenosine 3',5'-bisphosphate  (cytosol)
   Genes: WP_054660065.1

2. Hydroxymethylpyrimidine kinase (CTP)
   4-Amino-5-hydroxymethyl-2-methylpyrimidine + CTP -> 4-Amino-2-methyl-5-phosphomethylpyrimidine + CDP + H+  (cytosol)
   Genes: WP_054656819.1

3. Hydroxymethylpyrimidine kinase (UTP)
   4-Amino-5-hydroxymethyl-2-methylpyrimidine + UTP -> 4-Amino-2-methyl-5-phosphomethylpyrimidine + H+ + UDP  (cytosol)
   Genes: WP_054656819.1

4. Hydroxymethylpyrimidine kinase (GTP)
   4-Amino-5-hydroxymethyl-2-methylpyrimidine + GTP -> 4-Amino-2-methyl-5-phosphomethylpyrimidine + GDP + H+  (cytosol)
   Genes: WP_054656819.1

5. 2C-methyl-D-erythritol 2,4 cyclodiphosphate dehydratase
   2-C-methyl-D-erythritol 2,4-cyclodiphosphate + H+ + Ferredoxin (reduced form 4:2) -> 1-hydroxy-2-methyl-2-(E)-butenyl 4-diphosphate + H2O + Ferredoxin (oxidized form 4:2)  (cytosol)
   Genes: WP_054659267.1

Genes: WP_054660065.1, WP_054656819.1, WP_054659267.1

Subsystem: Vitamins and Cofactor Biosynthesis